Pathway: Folate biosynthesis - Thalassospira marina
KEGG pathway thac00790
Organism: Thalassospira marina (Prokaryotes > Bacteria > Alphaproteobacteria > Thalassospira)
Projected from a reference pathway through KEGG orthologs, so not all of it need apply to this organism.
Class: Metabolism > Metabolism of cofactors and vitamins

[Tetrahydrofolate biosynthesis, GTP => THF (module M00126, complete in this genome)]
(1) GTP => Formamidopyrimidine nucleoside triphosphate. GTP + H2O <=> Formamidopyrimidine nucleoside triphosphate (R00428, EC 3.5.4.16). Catalysed by GTP cyclohydrolase IA: folE (CSC3H3_00810).
(2) Formamidopyrimidine nucleoside triphosphate => 2,5-Diaminopyrimidine nucleoside triphosphate. Formamidopyrimidine nucleoside triphosphate + H2O <=> 2,5-Diaminopyrimidine nucleoside triphosphate + Formate (R05046, EC 3.5.4.16). Catalysed by GTP cyclohydrolase IA: folE.
(3) 2,5-Diaminopyrimidine nucleoside triphosphate <=> 2,5-Diamino-6-(5'-triphosphoryl-3',4'-trihydroxy-2'-oxopentyl)-amino-4-oxopyrimidine (R05048, EC 3.5.4.16). Catalysed by GTP cyclohydrolase IA: folE.
(4) 2,5-Diamino-6-(5'-triphosphoryl-3',4'-trihydroxy-2'-oxopentyl)-amino-4-oxopyrimidine => 7,8-Dihydroneopterin 3'-triphosphate. 7,8-Dihydroneopterin 3'-triphosphate + H2O <=> 2,5-Diamino-6-(5'-triphosphoryl-3',4'-trihydroxy-2'-oxopentyl)-amino-4-oxopyrimidine (R04639, EC 3.5.4.16). Catalysed by GTP cyclohydrolase IA: folE.
(5) 7,8-Dihydroneopterin 3'-triphosphate => Dihydroneopterin phosphate. Reaction R04638. No gene is listed for this step.
(6) Dihydroneopterin phosphate => 7,8-Dihydroneopterin. Reaction R04621. No gene is listed for this step.
  Alternative to steps 5-6: 7,8-Dihydroneopterin 3'-triphosphate => 7,8-Dihydroneopterin. 7,8-Dihydroneopterin 3'-triphosphate + 3 H2O <=> 7,8-Dihydroneopterin + 3 Orthophosphate (R04620, EC 3.1.3.1). Catalysed by alkaline phosphatase: CSC3H3_13220.
(7) 7,8-Dihydroneopterin => 6-(Hydroxymethyl)-7,8-dihydropterin. 7,8-Dihydroneopterin <=> Glycolaldehyde + 6-(Hydroxymethyl)-7,8-dihydropterin (R03504, EC 4.1.2.25). Catalysed by 7,8-dihydroneopterin aldolase/epimerase/oxygenase: folB (CSC3H3_16930).
(8) 6-(Hydroxymethyl)-7,8-dihydropterin => 6-Hydroxymethyl-7,8-dihydropterin diphosphate. ATP + 6-(Hydroxymethyl)-7,8-dihydropterin <=> AMP + 6-Hydroxymethyl-7,8-dihydropterin diphosphate (R03503, EC 2.7.6.3). Catalysed by 2-amino-4-hydroxy-6-hydroxymethyldihydropteridine diphosphokinase: folK (CSC3H3_09955).
(9) From the product of step 7: 6-(Hydroxymethyl)-7,8-dihydropterin => Dihydropteroate. 6-(Hydroxymethyl)-7,8-dihydropterin + 4-Aminobenzoate <=> Dihydropteroate + H2O (R03066, EC 2.5.1.15). Catalysed by dihydropteroate synthase: folP (CSC3H3_06970).
(10) From the product of step 8: 6-Hydroxymethyl-7,8-dihydropterin diphosphate => Dihydropteroate. 6-Hydroxymethyl-7,8-dihydropterin diphosphate + 4-Aminobenzoate <=> Diphosphate + Dihydropteroate (R03067, EC 2.5.1.15). Catalysed by dihydropteroate synthase: folP.
(11) Dihydropteroate => Dihydrofolate. ATP + Dihydropteroate + L-Glutamate <=> ADP + Orthophosphate + Dihydrofolate (R02237, EC 6.3.2.12, 6.3.2.17). Catalysed by dihydrofolate synthase / folylpolyglutamate synthase: CSC3H3_19090.
(12) Dihydrofolate <=> Tetrahydrofolate. Tetrahydrofolate + NAD+ <=> Dihydrofolate + NADH + H+ (R00936, EC 1.5.1.3). Catalysed by dihydrofolate reductase: CSC3H3_05120. Alternatively: Tetrahydrofolate + NADP+ <=> Dihydrofolate + NADPH + H+ (R00939, EC 1.5.1.3). Catalysed by dihydrofolate reductase: CSC3H3_05120.

[PreQ1 biosynthesis, GTP => 7-Aminomethyl-7-deazaguanine (module M00988, complete in this genome)]
(1) GTP => Formamidopyrimidine nucleoside triphosphate. Reaction R00428 (folE), as in step 1 of module M00126.
(2) Formamidopyrimidine nucleoside triphosphate => 2,5-Diaminopyrimidine nucleoside triphosphate. Reaction R05046 (folE), as in step 2 of module M00126.
(3) 2,5-Diaminopyrimidine nucleoside triphosphate => 2,5-Diamino-6-(5'-triphosphoryl-3',4'-trihydroxy-2'-oxopentyl)-amino-4-oxopyrimidine. Reaction R05048 (folE), as in step 3 of module M00126.
(4) 2,5-Diamino-6-(5'-triphosphoryl-3',4'-trihydroxy-2'-oxopentyl)-amino-4-oxopyrimidine => 7,8-Dihydroneopterin 3'-triphosphate. Reaction R04639 (folE), as in step 4 of module M00126.
(5) 7,8-Dihydroneopterin 3'-triphosphate => 6-Carboxy-5,6,7,8-tetrahydropterin. 7,8-Dihydroneopterin 3'-triphosphate + H2O <=> 6-Carboxy-5,6,7,8-tetrahydropterin + Acetaldehyde + Triphosphate (R09959, EC 4.1.2.50). Catalysed by 6-pyruvoyltetrahydropterin/6-carboxytetrahydropterin synthase: queD (CSC3H3_13745).
(6) 6-Carboxy-5,6,7,8-tetrahydropterin => 7-Carboxy-7-carbaguanine. 6-Carboxy-5,6,7,8-tetrahydropterin <=> 7-Carboxy-7-carbaguanine + Ammonia (R10002, EC 4.3.99.3). Catalysed by 7-carboxy-7-deazaguanine synthase: queE (CSC3H3_13740).
(7) 7-Carboxy-7-carbaguanine => 7-Cyano-7-carbaguanine. 2 ATP + Ammonia + 7-Carboxy-7-carbaguanine <=> 2 AMP + 2 Diphosphate + 7-Cyano-7-carbaguanine (R09978, EC 6.3.4.20). Catalysed by 7-cyano-7-deazaguanine synthase: queC (CSC3H3_13750).
(8) 7-Cyano-7-carbaguanine => 7-Aminomethyl-7-carbaguanine. 7-Aminomethyl-7-carbaguanine + 2 NADP+ <=> 7-Cyano-7-carbaguanine + 2 NADPH + 2 H+ (R07605, EC 1.7.1.13). Catalysed by 7-cyano-7-deazaguanine reductase: CSC3H3_14255.

[Molybdenum cofactor biosynthesis, GTP => molybdenum cofactor (module M00880, complete in this genome)]
(1) GTP => (8S)-3',8-Cyclo-7,8-dihydroguanosine 5'-triphosphate. GTP + S-Adenosyl-L-methionine + Reduced acceptor <=> (8S)-3',8-Cyclo-7,8-dihydroguanosine 5'-triphosphate + 5'-Deoxyadenosine + L-Methionine + Acceptor (R09394, EC 4.1.99.22). Catalysed by GTP 3',8-cyclase: CSC3H3_03930.
(2) (8S)-3',8-Cyclo-7,8-dihydroguanosine 5'-triphosphate => Precursor Z. (8S)-3',8-Cyclo-7,8-dihydroguanosine 5'-triphosphate + H2O <=> Precursor Z + Diphosphate (R11372, EC 4.6.1.17). Catalysed by cyclic pyranopterin monophosphate synthase: moaC (CSC3H3_10115).
(3) Precursor Z => Molybdopterin. Precursor Z + 2 Thiocarboxy-[sulfur-carrier protein] <=> Molybdopterin + 2 Sulfur-carrier protein (R09395, EC 2.8.1.12). Catalysed by molybdopterin synthase catalytic subunit: CSC3H3_16865.
(4) Molybdopterin => Adenylated molybdopterin. ATP + Molybdopterin <=> Diphosphate + Adenylated molybdopterin (R09726, EC 2.7.7.75). Catalysed by molybdopterin adenylyltransferase: moaB (CSC3H3_08885).
(5) Adenylated molybdopterin => Molybdoenzyme molybdenum cofactor. Adenylated molybdopterin + Molybdate <=> Molybdoenzyme molybdenum cofactor + AMP + H2O (R09735, EC 2.10.1.1). Catalysed by molybdopterin molybdotransferase: CSC3H3_08435.

[Further reactions]
  GTP => 2,5-Diamino-6-(5-phospho-D-ribosylamino)pyrimidin-4(3H)-one. GTP + 4 H2O <=> Formate + 2,5-Diamino-6-(5-phospho-D-ribosylamino)pyrimidin-4(3H)-one + 2 Orthophosphate (R00425, EC 3.5.4.25). Catalysed by GTP cyclohydrolase II: ribA (CSC3H3_19415); 3,4-dihydroxy 2-butanone 4-phosphate synthase / GTP cyclohydrolase II: ribB (CSC3H3_09730).
  7,8-Dihydroneopterin 3'-triphosphate => 6-Pyruvoyltetrahydropterin. 7,8-Dihydroneopterin 3'-triphosphate <=> 6-Pyruvoyltetrahydropterin + Triphosphate (R04286, EC 4.2.3.12). Catalysed by 6-pyruvoyltetrahydropterin/6-carboxytetrahydropterin synthase: queD.
  7,8-Dihydroneopterin => 7,8-Dihydroxanthopterin. 7,8-Dihydroneopterin + Oxygen <=> 7,8-Dihydroxanthopterin + Formate + Glycolaldehyde (R11037, EC 1.13.11.81). Catalysed by 7,8-dihydroneopterin aldolase/epimerase/oxygenase: folB.
  7,8-Dihydroneopterin <=> 7,8-Dihydromonapterin (R11073, EC 5.1.99.8). Catalysed by 7,8-dihydroneopterin aldolase/epimerase/oxygenase: folB.
  Dihydrofolate <=> Folate. Dihydrofolate + NAD+ <=> Folate + NADH + H+ (R02235, EC 1.5.1.3). Catalysed by dihydrofolate reductase: CSC3H3_05120.
  Folate => Tetrahydrofolate. Tetrahydrofolate + 2 NAD+ <=> Folate + 2 NADH + 2 H+ (R00937, EC 1.5.1.3). Catalysed by dihydrofolate reductase: CSC3H3_05120.
  Tetrahydrofolate <=> THF-L-glutamate. ATP + Tetrahydrofolate + L-Glutamate <=> ADP + Orthophosphate + THF-L-glutamate (R00942, EC 6.3.2.17). Catalysed by dihydrofolate synthase / folylpolyglutamate synthase: CSC3H3_19090.
  Folate => Tetrahydrofolate. Tetrahydrofolate + 2 NADP+ <=> Folate + 2 NADPH + 2 H+ (R00940, EC 1.5.1.3). Catalysed by dihydrofolate reductase: CSC3H3_05120.
  Dihydrofolate <=> Folate. Dihydrofolate + NADP+ <=> Folate + NADPH + H+ (R02236, EC 1.5.1.3). Catalysed by dihydrofolate reductase: CSC3H3_05120.
  Tetrahydrobiopterin => 4a-Hydroxytetrahydrobiopterin. L-Phenylalanine + Tetrahydrobiopterin + Oxygen <=> L-Tyrosine + 4a-Hydroxytetrahydrobiopterin (R07211, EC 1.14.16.1). Catalysed by phenylalanine-4-hydroxylase: CSC3H3_17220.
  4a-Hydroxytetrahydrobiopterin => Dihydrobiopterin. 4a-Hydroxytetrahydrobiopterin <=> Dihydrobiopterin + H2O (R04734, EC 4.2.1.96). Catalysed by 4a-hydroxytetrahydrobiopterin dehydratase: CSC3H3_17865.
  7,8-Dihydrobiopterin => Tetrahydrobiopterin. Tetrahydrobiopterin + NADP+ <=> 7,8-Dihydrobiopterin + NADPH + H+ (R11765, EC 1.5.1.3). Catalysed by dihydrofolate reductase: CSC3H3_05120.
  Molybdoenzyme molybdenum cofactor => Guanylyl molybdenum cofactor. Molybdoenzyme molybdenum cofactor + GTP <=> Guanylyl molybdenum cofactor + Diphosphate (R11581, EC 2.7.7.77). Catalysed by molybdenum cofactor guanylyltransferase: CSC3H3_00970.
  Chorismate => 4-Amino-4-deoxychorismate. Chorismate + L-Glutamine <=> 4-Amino-4-deoxychorismate + L-Glutamate (R01716, EC 2.6.1.85). Catalysed by para-aminobenzoate synthetase component II: CSC3H3_09110; para-aminobenzoate synthetase component I: pabB (CSC3H3_09105).
  THF-polyglutamate <=> THF-polyglutamate. ATP + THF-polyglutamate(n) + L-Glutamate <=> ADP + Orthophosphate + THF-polyglutamate(n+1) (R04241, EC 6.3.2.17). Catalysed by dihydrofolate synthase / folylpolyglutamate synthase: CSC3H3_19090.

[Modules complete in this genome]
  Tetrahydrofolate biosynthesis, GTP => THF (M00126)
  Molybdenum cofactor biosynthesis, GTP => molybdenum cofactor (M00880)
  PreQ1 biosynthesis, GTP => 7-Aminomethyl-7-deazaguanine (M00988)
